Pathway: Novobiocin biosynthesis - Acinetobacter schindleri
KEGG pathway asj00401
Organism: Acinetobacter schindleri (Prokaryotes > Bacteria > other Gammaproteobacteria > Acinetobacter)
The steps and any description are KEGG's general ones. This genome's genes are matched to them by orthology.
Only part of this genome's gene assignments is listed here.
Class: Metabolism > Biosynthesis of other secondary metabolites

Reactions
  L-Tyrosine <=> 3-(4-Hydroxyphenyl)pyruvate. L-Tyrosine + 2-Oxoglutarate <=> 3-(4-Hydroxyphenyl)pyruvate + L-Glutamate (R00734, EC 2.6.1.1, 2.6.1.57, 2.6.1.9). Catalysed by aspartate aminotransferase: aatA (AsACE_CH01889); histidinol-phosphate aminotransferase: hisC-1 (AsACE_CH01825), hisC-2 (AsACE_CH02268); aromatic-amino-acid transaminase: tyrB (AsACE_CH00723).
